(R)-mevalonate biosynthesis in Schizopora paradoxa

Class: Metabolic intermediate biosynthesis. Proteins placed by automatic annotation (unreviewed entries).

Sub-pathway: (R)-mevalonate from acetyl-CoA
Step 3 of 3: hydroxymethylglutaryl-CoA reductase (NADPH) (EC 1.1.1.34). Genes: SCHPADRAFT_874781 (A0A0H2RM44)
  (R)-mevalonate + 2 NADP(+) + CoA = (3S)-3-hydroxy-3-methylglutaryl-CoA + 2 NADPH + 2 H(+) [RHEA:15989]
